A KEGG organism pathway
Organism: Geobacillus sp. Y412MC52 (Prokaryotes > Bacteria > Bacilli > Geobacillus)
Genes are placed on KEGG's reference pathway by orthology. The organism may not use every step.

## Reactions
L-Methionine => S-Adenosyl-L-methionine. Orthophosphate + Diphosphate + S-Adenosyl-L-methionine <=> ATP + L-Methionine + H2O (R00177, EC 2.5.1.6). Catalysed by S-adenosylmethionine synthetase: GYMC52_2895.
3-Dehydroshikimate => 3,5-Dehydroshikimate. 3-Dehydroshikimate + NADP+ <=> 3,5-Dehydroshikimate + NADPH + H+ (R12885, EC 1.1.1.25). Catalysed by shikimate dehydrogenase: GYMC52_2558.

This pathway is Biosynthesis of various plant secondary metabolites - Geobacillus sp. Y412MC52.
KEGG pathway gya00999
Class: Metabolism > Biosynthesis of other secondary metabolites
